Organism: Gallus gallus

Receptors in cell-cell communication lists:
CRLF3: listed by ConnectomeDB2025; inferred from the human pair; PMID 37168680
EPHA10: listed by ConnectomeDB2025; inferred from the human pair; PMID 26481148
MPL: listed by ConnectomeDB2025; inferred from the human pair; PMID 37633268

Ligand: THPO